Pyridoxal 5'-phosphate biosynthesis in Armillaria solidipes

Class: Cofactor biosynthesis. Proteins placed by automatic annotation (unreviewed entries).

Member: pyridoxal 5'-phosphate synthase (glutamine hydrolyzing) (EC 4.3.3.6). Genes: ARMSODRAFT_946546 (A0A2H3CEQ2)
  aldehydo-D-ribose 5-phosphate + D-glyceraldehyde 3-phosphate + L-glutamine = pyridoxal 5'-phosphate + L-glutamate + phosphate + 3 H2O + H(+) [RHEA:31507]
